Chromatin organisation > post-translational histone modification > histone lysine methylation > class-I histone methyltransferase activities > PRC2 histone methylation complex > VRN/FIS/EMF core subcomplexes
Aegilops tauschii, MapMan bin assignment (PLAZA 5.0)

Identifier: 12.3.3.2.1.1
Parent bin: Chromatin organisation > post-translational histone modification > histone lysine methylation > class-I histone methyltransferase activities > PRC2 histone methylation complex
Child terms with annotated genes: Chromatin organisation > post-translational histone modification > histone lysine methylation > class-I histone methyltransferase activities > PRC2 histone methylation complex > VRN/FIS/EMF core subcomplexes > component MSI1 (1); Chromatin organisation > post-translational histone modification > histone lysine methylation > class-I histone methyltransferase activities > PRC2 histone methylation complex > VRN/FIS/EMF core subcomplexes > component FIE (2); Chromatin organisation > post-translational histone modification > histone lysine methylation > class-I histone methyltransferase activities > PRC2 histone methylation complex > VRN/FIS/EMF core subcomplexes > component EMF2/VRN2/FIS2 (3); Chromatin organisation > post-translational histone modification > histone lysine methylation > class-I histone methyltransferase activities > PRC2 histone methylation complex > VRN/FIS/EMF core subcomplexes > catalytic component CLF/SWN/MEA (2)

Chromatin organisation > post-translational histone modification > histone lysine methylation > class-I histone methyltransferase activities > PRC2 histone methylation complex > VRN/FIS/EMF core subcomplexes > component MSI1 (1):
AET5Gv20878800

Chromatin organisation > post-translational histone modification > histone lysine methylation > class-I histone methyltransferase activities > PRC2 histone methylation complex > VRN/FIS/EMF core subcomplexes > component FIE (2):
AET7Gv20234600, AET7Gv20769300

Chromatin organisation > post-translational histone modification > histone lysine methylation > class-I histone methyltransferase activities > PRC2 histone methylation complex > VRN/FIS/EMF core subcomplexes > component EMF2/VRN2/FIS2 (3):
- AET2Gv20002600
- AET5Gv20447300
- AET0Gv20006100

Chromatin organisation > post-translational histone modification > histone lysine methylation > class-I histone methyltransferase activities > PRC2 histone methylation complex > VRN/FIS/EMF core subcomplexes > catalytic component CLF/SWN/MEA (2):
- AET4Gv20482900
- AET7Gv20324600
